Riboflavin biosynthesis in Paenibacillus solani

Class: Cofactor biosynthesis. Proteins placed by automatic annotation (unreviewed entries).

Sub-pathway: 2-hydroxy-3-oxobutyl phosphate from D-ribulose 5-phosphate
Step 1 of 1: 3,4-dihydroxy-2-butanone-4-phosphate synthase (EC 4.1.99.12); GTP cyclohydrolase II (EC 3.5.4.25). Genes: ribBA (AM231_05645, A0A0M1P2I9)
  D-ribulose 5-phosphate = (2S)-2-hydroxy-3-oxobutyl phosphate + formate + H(+) [RHEA:18457]
  GTP + 4 H2O = 2,5-diamino-6-hydroxy-4-(5-phosphoribosylamino)-pyrimidine + formate + 2 phosphate + 3 H(+) [RHEA:23704]

Sub-pathway: 5-amino-6-(D-ribitylamino)uracil from GTP
Step 2 of 4: diaminohydroxyphosphoribosylaminopyrimidine deaminase (EC 3.5.4.26); 5-amino-6-(5-phosphoribosylamino)uracil reductase (EC 1.1.1.193). Genes: AM231_05635 (A0A0M1P3R8)
  2,5-diamino-6-hydroxy-4-(5-phosphoribosylamino)-pyrimidine + H2O + H(+) = 5-amino-6-(5-phospho-D-ribosylamino)uracil + NH4(+) [RHEA:21868]
  5-amino-6-(5-phospho-D-ribitylamino)uracil + NADP(+) = 5-amino-6-(5-phospho-D-ribosylamino)uracil + NADPH + H(+) [RHEA:17845]

Sub-pathway: riboflavin from 2-hydroxy-3-oxobutyl phosphate and 5-amino-6-(D-ribitylamino)uracil
Step 1 of 2: 6,7-dimethyl-8-ribityllumazine synthase (EC 2.5.1.78). Genes: ribH (AM231_05655, A0A0M1P2H3)
  (2S)-2-hydroxy-3-oxobutyl phosphate + 5-amino-6-(D-ribitylamino)uracil = 6,7-dimethyl-8-(1-D-ribityl)lumazine + phosphate + 2 H2O + H(+) [RHEA:26152]
